MapMan bin: Protein modification > glycosylation > N-linked glycosylation > dolichol-phosphate-linked oligosaccharide precursor assembly
Species: Oropetium thomaeum
Database: MapMan bin assignment (PLAZA 5.0)
Identifier: 18.1.1.4
Parent bin: Protein modification > glycosylation > N-linked glycosylation
Child terms with annotated genes: Protein modification > glycosylation > N-linked glycosylation > dolichol-phosphate-linked oligosaccharide precursor assembly > UDP-N-acetylglucosamine-phosphate transferase (ALG7) (2); Protein modification > glycosylation > N-linked glycosylation > dolichol-phosphate-linked oligosaccharide precursor assembly > alpha-1,3-glucosyltransferase (ALG8) (1); Protein modification > glycosylation > N-linked glycosylation > dolichol-phosphate-linked oligosaccharide precursor assembly > alpha-1,2 glucosyltransferase (ALG10) (1); Protein modification > glycosylation > N-linked glycosylation > dolichol-phosphate-linked oligosaccharide precursor assembly > flippase (RFT1) (1); Protein modification > glycosylation > N-linked glycosylation > dolichol-phosphate-linked oligosaccharide precursor assembly > ALG13-ALG14 UDP-N-acetylglucosamine transferase heterodimer (4); Protein modification > glycosylation > N-linked glycosylation > dolichol-phosphate-linked oligosaccharide precursor assembly > beta-1,4-mannosyl-transferase (ALG1) (1); Protein modification > glycosylation > N-linked glycosylation > dolichol-phosphate-linked oligosaccharide precursor assembly > alpha-1,3/1,6-mannosyltransferase (ALG2) (1); Protein modification > glycosylation > N-linked glycosylation > dolichol-phosphate-linked oligosaccharide precursor assembly > alpha-1,2-mannosyltransferase (ALG11) (1); Protein modification > glycosylation > N-linked glycosylation > dolichol-phosphate-linked oligosaccharide precursor assembly > alpha-1,6 mannosyltransferase (ALG12) (1); Protein modification > glycosylation > N-linked glycosylation > dolichol-phosphate-linked oligosaccharide precursor assembly > alpha-1,3-mannosyltransferase (ALG3) (1); Protein modification > glycosylation > N-linked glycosylation > dolichol-phosphate-linked oligosaccharide precursor assembly > alpha-1,2-mannosyltransferase (ALG9) (1); Protein modification > glycosylation > N-linked glycosylation > dolichol-phosphate-linked oligosaccharide precursor assembly > alpha-1,3-glucosyltransferase (ALG6) (1)

Protein modification > glycosylation > N-linked glycosylation > dolichol-phosphate-linked oligosaccharide precursor assembly > UDP-N-acetylglucosamine-phosphate transferase (ALG7) (2):
Ot_Chr7_g10303, Ot_Un150_gn40248

Protein modification > glycosylation > N-linked glycosylation > dolichol-phosphate-linked oligosaccharide precursor assembly > alpha-1,3-glucosyltransferase (ALG8) (1):
Ot_Chr1_g21100

Protein modification > glycosylation > N-linked glycosylation > dolichol-phosphate-linked oligosaccharide precursor assembly > alpha-1,2 glucosyltransferase (ALG10) (1):
Ot_Chr6_g12037

Protein modification > glycosylation > N-linked glycosylation > dolichol-phosphate-linked oligosaccharide precursor assembly > flippase (RFT1) (1):
Ot_Chr5_g05266

Protein modification > glycosylation > N-linked glycosylation > dolichol-phosphate-linked oligosaccharide precursor assembly > ALG13-ALG14 UDP-N-acetylglucosamine transferase heterodimer (4):
Ot_Chr1_gn31638 Ot_Chr6_gn37283 Ot_Chr1_g11164 Ot_Chr1_g19379

Protein modification > glycosylation > N-linked glycosylation > dolichol-phosphate-linked oligosaccharide precursor assembly > beta-1,4-mannosyl-transferase (ALG1) (1):
Ot_Chr4_g00271

Protein modification > glycosylation > N-linked glycosylation > dolichol-phosphate-linked oligosaccharide precursor assembly > alpha-1,3/1,6-mannosyltransferase (ALG2) (1):
Ot_Chr6_g01524

Protein modification > glycosylation > N-linked glycosylation > dolichol-phosphate-linked oligosaccharide precursor assembly > alpha-1,2-mannosyltransferase (ALG11) (1):
Ot_Chr10_g18116

Protein modification > glycosylation > N-linked glycosylation > dolichol-phosphate-linked oligosaccharide precursor assembly > alpha-1,6 mannosyltransferase (ALG12) (1):
Ot_Chr6_g12271

Protein modification > glycosylation > N-linked glycosylation > dolichol-phosphate-linked oligosaccharide precursor assembly > alpha-1,3-mannosyltransferase (ALG3) (1):
Ot_Chr3_g07243

Protein modification > glycosylation > N-linked glycosylation > dolichol-phosphate-linked oligosaccharide precursor assembly > alpha-1,2-mannosyltransferase (ALG9) (1):
Ot_Chr3_gn34184

Protein modification > glycosylation > N-linked glycosylation > dolichol-phosphate-linked oligosaccharide precursor assembly > alpha-1,3-glucosyltransferase (ALG6) (1):
Ot_Chr4_g01218
